Organism: Brassica rapa
Source: PlantRegMap
Method: promoter motif matches that lie in conserved elements or pass the FunTFBS conservation filter

Targets with a functional binding site (FunTFBS) (451):
LOC103827604, LOC103827606, LOC103827676, LOC103827748, LOC103828343, LOC103828420, LOC103828437, LOC103828637, LOC103828733, LOC103828831, LOC103828930, LOC103829201, LOC103829556, LOC103829574, LOC103829671, LOC103829790, LOC103830052, LOC103830278, LOC103830444, LOC103830579, LOC103830608, LOC103830661, LOC103830735, LOC103830761, LOC103830832,
LOC103830860, LOC103831007, LOC103831034, LOC103831043, LOC103831053, LOC103831094, LOC103831287, LOC103831316, LOC103831424, LOC103831511, LOC103831542, LOC103831544, LOC103831693, LOC103831793, LOC103831890, LOC103832066, LOC103832092, LOC103832101, LOC103832276, LOC103832474, LOC103832540, LOC103832548, LOC103832556, LOC103832557, LOC103832835,
LOC103832839, LOC103832876, LOC103832915, LOC103832949, LOC103832954, LOC103833166, LOC103833190, LOC103833543, LOC103833578, LOC103833699, LOC103833739, LOC103833982, LOC103834090, LOC103834270, LOC103834312, LOC103834441, LOC103834658, LOC103834778, LOC103835101, LOC103835204, LOC103835252, LOC103835280, LOC103835484, LOC103835558, LOC103835821,
LOC103835935, LOC103836025, LOC103836086, LOC103836455, LOC103836897, LOC103836898, LOC103836977, LOC103837110, LOC103837239, LOC103837369, LOC103837370, LOC103837437, LOC103837550, LOC103837659, LOC103837787, LOC103837997, LOC103838120, LOC103838263, LOC103838294, LOC103838295, LOC103838502, LOC103838559, LOC103838866, LOC103838908, LOC103838914,
LOC103838958, LOC103838959, LOC103839030, LOC103839052, LOC103839174, LOC103839260, LOC103839366, LOC103839367, LOC103840670, LOC103840723, LOC103841026, LOC103841163, LOC103841283, LOC103841359, LOC103841579, LOC103841661, LOC103841707, LOC103841740, LOC103841818, LOC103841897, LOC103841986, LOC103842040, LOC103842054, LOC103842244, LOC103842277,
LOC103842317, LOC103842498, LOC103842499, LOC103842541, LOC103842559, LOC103842629, LOC103842730, LOC103842862, LOC103842873, LOC103842879, LOC103843008, LOC103843266, LOC103843274, LOC103843275, LOC103843557, LOC103843705, LOC103843706, LOC103844062, LOC103844063, LOC103844064, LOC103844070, LOC103844170, LOC103844331, LOC103844400, LOC103844401,
LOC103844603, LOC103844756, LOC103845047, LOC103845049, LOC103845099, LOC103845100, LOC103845117, LOC103845144, LOC103845247, LOC103845248, LOC103845524, LOC103845615, LOC103846234, LOC103846256, LOC103846289, LOC103846295, LOC103846535, LOC103846584, LOC103846587, LOC103846914, LOC103846955, LOC103846972, LOC103847043, LOC103847119, LOC103847168,
LOC103847205, LOC103847258, LOC103847508, LOC103847524, LOC103847555, LOC103847575, LOC103847662, LOC103847914, LOC103848447, LOC103848616, LOC103848777, LOC103848862, LOC103848884, LOC103849110, LOC103849149, LOC103849206, LOC103849227, LOC103849767, LOC103849775, LOC103849824, LOC103849859, LOC103849863, LOC103850096, LOC103850183, LOC103850377,
LOC103850429, LOC103850679, LOC103850681, LOC103850836, LOC103851069, LOC103851341, LOC103851388, LOC103851414, LOC103851434, LOC103851458, LOC103851554, LOC103851555, LOC103851631, LOC103851636, LOC103851721, LOC103851724, LOC103851867, LOC103852067, LOC103852164, LOC103852552, LOC103852672, LOC103852906, LOC103853032, LOC103853218, LOC103853229,
LOC103853345, LOC103853382, LOC103853393, LOC103853641, LOC103853752, LOC103853829, LOC103853831, LOC103853946, LOC103853997, LOC103854427, LOC103854463, LOC103854511, LOC103854554, LOC103854560, LOC103854661, LOC103854703, LOC103855059, LOC103855136, LOC103855172, LOC103855255, LOC103855258, LOC103855296, LOC103855574, LOC103855760, LOC103855911,
LOC103855984, LOC103855991, LOC103856010, LOC103856291, LOC103856952, LOC103857079, LOC103857182, LOC103857196, LOC103857198, LOC103857241, LOC103857242, LOC103857243, LOC103857342, LOC103857606, LOC103857739, LOC103857775, LOC103858052, LOC103858107, LOC103858108, LOC103858235, LOC103858241, LOC103858369, LOC103858415, LOC103858562, LOC103858739,
LOC103858836, LOC103858979, LOC103858996, LOC103859040, LOC103859166, LOC103859167, LOC103859239, LOC103859262, LOC103859358, LOC103859404, LOC103859419, LOC103859509, LOC103859542, LOC103859616, LOC103859759, LOC103859761, LOC103859765, LOC103859787, LOC103859825, LOC103859886, LOC103859887, LOC103860170, LOC103860540, LOC103860558, LOC103860660,
LOC103860691, LOC103860771, LOC103861136, LOC103861382, LOC103861510, LOC103861512, LOC103861630, LOC103861737, LOC103861799, LOC103861854, LOC103861855, LOC103861863, LOC103861980, LOC103861997, LOC103862412, LOC103862963, LOC103863020, LOC103863091, LOC103863420, LOC103863423, LOC103863485, LOC103863604, LOC103863651, LOC103863681, LOC103863685,
LOC103863689, LOC103863796, LOC103863841, LOC103863997, LOC103864263, LOC103864265, LOC103864425, LOC103864677, LOC103864697, LOC103865019, LOC103865165, LOC103865500, LOC103865527, LOC103865588, LOC103865589, LOC103865677, LOC103865936, LOC103866257, LOC103866383, LOC103866501, LOC103866504, LOC103866607, LOC103866624, LOC103866694, LOC103866700,
LOC103866961, LOC103866990, LOC103867175, LOC103867212, LOC103867589, LOC103867809, LOC103867948, LOC103868135, LOC103868496, LOC103868560, LOC103868595, LOC103868617, LOC103868701, LOC103868719, LOC103868789, LOC103868920, LOC103868925, LOC103868926, LOC103869122, LOC103869449, LOC103869489, LOC103869709, LOC103869740, LOC103869796, LOC103869882,
LOC103869884, LOC103870088, LOC103870130, LOC103870157, LOC103870184, LOC103870264, LOC103870284, LOC103870294, LOC103870321, LOC103870345, LOC103870348, LOC103870425, LOC103870427, LOC103870442, LOC103870443, LOC103870525, LOC103870528, LOC103870596, LOC103870638, LOC103870658, LOC103870837, LOC103870893, LOC103870894, LOC103870895, LOC103871000,
LOC103871111, LOC103871122, LOC103871222, LOC103871282, LOC103871385, LOC103871418, LOC103871481, LOC103871526, LOC103871527, LOC103871577, LOC103871858, LOC103872090, LOC103872123, LOC103872124, LOC103872195, LOC103872275, LOC103872306, LOC103872338, LOC103872390, LOC103872477, LOC103872518, LOC103872568, LOC103872613, LOC103872617, LOC103872752,
LOC103872970, LOC103873088, LOC103873110, LOC103873700, LOC103874045, LOC103874302, LOC103874303, LOC103874449, LOC103874560, LOC103874641, LOC103874743, LOC103874901, LOC103874938, LOC103874969, LOC103875127, LOC103875190, LOC103875386, LOC103875451, TRNAA-CGC, TRNAD-GUC, TRNAG-GCC, TRNAL-CAG, TRNAM-CAU, TRNAS-CGA, TRNAT-AGU,
TRNAW-CCA

Targets with a motif in a conserved element (1587):
LOC103827510, LOC103827514, LOC103827515, LOC103827555, LOC103827600, LOC103827608, LOC103827616, LOC103827626, LOC103827634, LOC103827656, LOC103827664, LOC103827732, LOC103827735, LOC103827799, LOC103827803, LOC103827822, LOC103827837, LOC103827950, LOC103827954, LOC103828051, LOC103828059, LOC103828081, LOC103828093, LOC103828105, LOC103828137,
LOC103828169, LOC103828172, LOC103828184, LOC103828188, LOC103828201, LOC103828240, LOC103828365, LOC103828407, LOC103828477, LOC103828507, LOC103828547, LOC103828555, LOC103828558, LOC103828561, LOC103828577, LOC103828579, LOC103828592, LOC103828767, LOC103828779, LOC103828980, LOC103828995, LOC103829061, LOC103829063, LOC103829081, LOC103829116,
LOC103829151, LOC103829152, LOC103829195, LOC103829200, LOC103829205, LOC103829276, LOC103829334, LOC103829338, LOC103829368, LOC103829381, LOC103829455, LOC103829517, LOC103829527, LOC103829546, LOC103829558, LOC103829606, LOC103829648, LOC103829668, LOC103829810, LOC103829910, LOC103829941, LOC103829942, LOC103829952, LOC103829960, LOC103829966,
LOC103829976, LOC103830102, LOC103830141, LOC103830178, LOC103830233, LOC103830254, LOC103830281, LOC103830295, LOC103830304, LOC103830312, LOC103830329, LOC103830343, LOC103830344, LOC103830351, LOC103830365, LOC103830370, LOC103830395, LOC103830397, LOC103830398, LOC103830492, LOC103830504, LOC103830543, LOC103830632, LOC103830654, LOC103830695,
LOC103830697, LOC103830755, LOC103830759, LOC103830764, LOC103830766, LOC103830806, LOC103830808, LOC103830856, LOC103830872, LOC103830938, LOC103830982, LOC103831019, LOC103831031, LOC103831049, LOC103831165, LOC103831173, LOC103831220, LOC103831299, LOC103831307, LOC103831409, LOC103831429, LOC103831441, LOC103831560, LOC103831575, LOC103831595,
LOC103831658, LOC103831682, LOC103831683, LOC103831687, LOC103831688, LOC103831704, LOC103831720, LOC103831743, LOC103831756, LOC103831796, LOC103831860, LOC103831863, LOC103831867, LOC103831868, LOC103831880, LOC103831881, LOC103831909, LOC103831911, LOC103831940, LOC103831978, LOC103831979, LOC103831993, LOC103832016, LOC103832043, LOC103832115,
LOC103832118, LOC103832165, LOC103832170, LOC103832216, LOC103832258, LOC103832270, LOC103832350, LOC103832353, LOC103832365, LOC103832366, LOC103832375, LOC103832441, LOC103832461, LOC103832504, LOC103832521, LOC103832539, LOC103832610, LOC103832713, LOC103832772, LOC103832837, LOC103832873, LOC103832884, LOC103832970, LOC103833050, LOC103833079,
LOC103833164, LOC103833316, LOC103833399, LOC103833400, LOC103833420, LOC103833541, LOC103833554, LOC103833701, LOC103833703, LOC103833834, LOC103833848, LOC103833903, LOC103833993, LOC103833994, LOC103834005, LOC103834037, LOC103834111, LOC103834112, LOC103834128, LOC103834156, LOC103834191, LOC103834192, LOC103834209, LOC103834253, LOC103834331,
LOC103834366, LOC103834396, LOC103834426, LOC103834440, LOC103834476, LOC103834492, LOC103834507, LOC103834589, LOC103834664, LOC103834696, LOC103834876, LOC103834884, LOC103834935, LOC103834945, LOC103834960, LOC103835029, LOC103835155, LOC103835167, LOC103835209, LOC103835213, LOC103835288, LOC103835303, LOC103835326, LOC103835339, LOC103835398,
LOC103835400, LOC103835454, LOC103835470, LOC103835474, LOC103835476, LOC103835526, LOC103835566, LOC103835618, LOC103835652, LOC103835693, LOC103835694, LOC103835739, LOC103835740, LOC103835800, LOC103835820, LOC103835831, LOC103835863, LOC103835892, LOC103835933, LOC103835965, LOC103835967, LOC103835988, LOC103836011, LOC103836016, LOC103836078,
LOC103836198, LOC103836205, LOC103836249, LOC103836282, LOC103836284, LOC103836297, LOC103836324, LOC103836440, LOC103836457, LOC103836464, LOC103836498, LOC103836512, LOC103836514, LOC103836565, LOC103836609, LOC103836630, LOC103836638, LOC103836669, LOC103836703, LOC103836789, LOC103836853, LOC103836892, LOC103836924, LOC103836944, LOC103836979,
LOC103836981, LOC103837007, LOC103837076, LOC103837155, LOC103837176, LOC103837186, LOC103837367, LOC103837434, LOC103837459, LOC103837476, LOC103837477, LOC103837503, LOC103837509, LOC103837540, LOC103837564, LOC103837571, LOC103837581, LOC103837601, LOC103837602, LOC103837603, LOC103837606, LOC103837667, LOC103837669, LOC103837670, LOC103837704,
LOC103837738, LOC103837742, LOC103837776, LOC103837786, LOC103837806, LOC103837845, LOC103837868, LOC103837871, LOC103837904, LOC103837936, LOC103837971, LOC103837974, LOC103838018, LOC103838020, LOC103838069, LOC103838070, LOC103838079, LOC103838095, LOC103838115, LOC103838116, LOC103838138, LOC103838139, LOC103838140, LOC103838144, LOC103838149,
LOC103838223, LOC103838238, LOC103838240, LOC103838297, LOC103838299, LOC103838340, LOC103838345, LOC103838416, LOC103838495, LOC103838515, LOC103838603, LOC103838606, LOC103838652, LOC103838659, LOC103838786, LOC103838956, LOC103839021, LOC103839051, LOC103839067, LOC103839096, LOC103839105, LOC103839107, LOC103839127, LOC103839189, LOC103839198,
LOC103839263, LOC103839321, LOC103839325, LOC103839387, LOC103839398, LOC103839436, LOC103839449, LOC103839511, LOC103839533, LOC103839539, LOC103839604, LOC103839622, LOC103839644, LOC103839679, LOC103839746, LOC103839780, LOC103839813, LOC103839815, LOC103839903, LOC103840034, LOC103840035, LOC103840080, LOC103840190, LOC103840347, LOC103840391,
LOC103840392, LOC103840509, LOC103840607, LOC103840621, LOC103840646, LOC103840710, LOC103840717, LOC103840828, LOC103840841, LOC103840945, LOC103840966, LOC103841030, LOC103841086, LOC103841124, LOC103841143, LOC103841150, LOC103841155, LOC103841216, LOC103841232, LOC103841233, LOC103841268, LOC103841308, LOC103841311, LOC103841323, LOC103841360,
LOC103841361, LOC103841367, LOC103841368, LOC103841437, LOC103841482, LOC103841511, LOC103841528, LOC103841551, LOC103841554, LOC103841559, LOC103841624, LOC103841660, LOC103841694, LOC103841699, LOC103841764, LOC103841808, LOC103841927, LOC103841960, LOC103842045, LOC103842046, LOC103842067, LOC103842068, LOC103842082, LOC103842092, LOC103842098,
LOC103842104, LOC103842112, LOC103842117, LOC103842129, LOC103842175, LOC103842177, LOC103842178, LOC103842183, LOC103842190, LOC103842199, LOC103842255, LOC103842294, LOC103842296, LOC103842306, LOC103842343, LOC103842503, LOC103842508, LOC103842550, LOC103842575, LOC103842581, LOC103842588, LOC103842689, LOC103842690, LOC103842696, LOC103842715,
LOC103842716, LOC103842753, LOC103842778, LOC103842785, LOC103842811, LOC103842846, LOC103842850, LOC103842855, LOC103842896, LOC103842904, LOC103842925, LOC103842991, LOC103842997, LOC103843027, LOC103843028, LOC103843051, LOC103843086, LOC103843098, LOC103843143, LOC103843146, LOC103843177, LOC103843335, LOC103843356, LOC103843434, LOC103843444,
LOC103843447, LOC103843464, LOC103843497, LOC103843500, LOC103843515, LOC103843518, LOC103843519, LOC103843591, LOC103843593, LOC103843633, LOC103843638, LOC103843649, LOC103843672, LOC103843674, LOC103843681, LOC103843700, LOC103843707, LOC103843765, LOC103843775, LOC103843815, LOC103843816, LOC103843818, LOC103843958, LOC103843972, LOC103843974,
LOC103844015, LOC103844019, LOC103844040, LOC103844067, LOC103844080, LOC103844149, LOC103844178, LOC103844206, LOC103844233, LOC103844234, LOC103844289, LOC103844320, LOC103844321, LOC103844332, LOC103844384, LOC103844385, LOC103844391, LOC103844513, LOC103844515, LOC103844523, LOC103844558, LOC103844560, LOC103844582, LOC103844636, LOC103844698,
LOC103844699, LOC103844776, LOC103844789, LOC103844839, LOC103844845, LOC103844847, LOC103844873, LOC103844936, LOC103844986, LOC103845000, LOC103845003, LOC103845095, LOC103845181, LOC103845185, LOC103845235, LOC103845249, LOC103845250, LOC103845252, LOC103845265, LOC103845307, LOC103845380, LOC103845449, LOC103845481, LOC103845511, LOC103845519,
LOC103845554, LOC103845603, LOC103845613, LOC103845618, LOC103845623, LOC103845672, LOC103845700, LOC103845713, LOC103845766, LOC103845804, LOC103845822, LOC103845826, LOC103845888, LOC103845893, LOC103845930, LOC103846005, LOC103846141, LOC103846208, LOC103846211, LOC103846231, LOC103846258, LOC103846285, LOC103846293, LOC103846374, LOC103846383,
LOC103846388, LOC103846400, LOC103846403, LOC103846468, LOC103846476, LOC103846495, LOC103846514, LOC103846520, LOC103846551, LOC103846576, LOC103846579, LOC103846641, LOC103846643, LOC103846694, LOC103846702, LOC103846704, LOC103846721, LOC103846729, LOC103846730, LOC103846739, LOC103846740, LOC103846753, LOC103846757, LOC103846800, LOC103846801,
LOC103846822, LOC103846843, LOC103846844, LOC103846871, LOC103846872, LOC103846873, LOC103846874, LOC103846898, LOC103846900, LOC103846901, LOC103846906, LOC103846909, LOC103846943, LOC103846968, LOC103846975, LOC103846977, LOC103846999, LOC103847001, LOC103847052, LOC103847073, LOC103847076, LOC103847083, LOC103847087, LOC103847121, LOC103847123,
LOC103847133, LOC103847158, LOC103847169, LOC103847180, LOC103847187, LOC103847190, LOC103847236, LOC103847245, LOC103847250, LOC103847264, LOC103847268, LOC103847272, LOC103847317, LOC103847357, LOC103847360, LOC103847362, LOC103847368, LOC103847417, LOC103847419, LOC103847420, LOC103847442, LOC103847452, LOC103847462, LOC103847483, LOC103847515,
LOC103847541, LOC103847552, LOC103847558, LOC103847564, LOC103847576, LOC103847595, LOC103847670, LOC103847690, LOC103847697, LOC103847841, LOC103847906, LOC103847968, LOC103848014, LOC103848033, LOC103848046, LOC103848055, LOC103848069, LOC103848074, LOC103848096, LOC103848114, LOC103848166, LOC103848231, LOC103848458, LOC103848477, LOC103848511,
LOC103848617, LOC103848765, LOC103848861, LOC103848870, LOC103848914, LOC103848933, LOC103849064, LOC103849071, LOC103849143, LOC103849146, LOC103849148, LOC103849153, LOC103849243, LOC103849253, LOC103849290, LOC103849359, LOC103849416, LOC103849475, LOC103849485, LOC103849537, LOC103849598, LOC103849710, LOC103849728, LOC103849753, LOC103849759,
LOC103849768, LOC103849864, LOC103849901, LOC103849912, LOC103850029, LOC103850040, LOC103850074, LOC103850178, LOC103850180, LOC103850226, LOC103850233, LOC103850236, LOC103850296, LOC103850299, LOC103850318, LOC103850356, LOC103850396, LOC103850402, LOC103850415, LOC103850454, LOC103850471, LOC103850513, LOC103850517, LOC103850545, LOC103850584,
LOC103850585, LOC103850602, LOC103850620, LOC103850651, LOC103850676, LOC103850680, LOC103850708, LOC103850779, LOC103850780, LOC103850793, LOC103850798, LOC103850800, LOC103850804, LOC103850821, LOC103850857, LOC103850862, LOC103850875, LOC103850920, LOC103850931, LOC103850953, LOC103850961, LOC103850981, LOC103850985, LOC103850987, LOC103851018,
LOC103851028, LOC103851096, LOC103851114, LOC103851121, LOC103851125, LOC103851184, LOC103851194, LOC103851208, LOC103851210, LOC103851228, LOC103851234, LOC103851268, LOC103851274, LOC103851301, LOC103851314, LOC103851319, LOC103851332, LOC103851385, LOC103851431, LOC103851524, LOC103851526, LOC103851540, LOC103851541, LOC103851606, LOC103851657,
LOC103851672, LOC103851720, LOC103851752, LOC103851764, LOC103851782, LOC103851798, LOC103851799, LOC103851882, LOC103851924, LOC103851966, LOC103852010, LOC103852021, LOC103852042, LOC103852044, LOC103852053, LOC103852060, LOC103852153, LOC103852176, LOC103852423, LOC103852481, LOC103852551, LOC103852660, LOC103852670, LOC103852706, LOC103852725,
LOC103852839, LOC103852845, LOC103852869, LOC103852880, LOC103852899, LOC103852968, LOC103853045, LOC103853069, LOC103853083, LOC103853089, LOC103853163, LOC103853200, LOC103853231, LOC103853240, LOC103853248, LOC103853257, LOC103853266, LOC103853276, LOC103853303, LOC103853334, LOC103853336, LOC103853367, LOC103853422, LOC103853469, LOC103853481,
LOC103853496, LOC103853539, LOC103853592, LOC103853700, LOC103853782, LOC103853789, LOC103853790, LOC103853830, LOC103853859, LOC103853903, LOC103853962, LOC103854005, LOC103854015, LOC103854065, LOC103854137, LOC103854186, LOC103854213, LOC103854266, LOC103854303, LOC103854320, LOC103854324, LOC103854334, LOC103854344, LOC103854349, LOC103854362,
LOC103854436, LOC103854467, LOC103854496, LOC103854524, LOC103854566, LOC103854575, LOC103854583, LOC103854618, LOC103854633, LOC103854648, LOC103854779, LOC103854940, LOC103854982, LOC103855039, LOC103855058, LOC103855068, LOC103855085, LOC103855131, LOC103855135, LOC103855167, LOC103855195, LOC103855214, LOC103855215, LOC103855246, LOC103855268,
LOC103855275, LOC103855290, LOC103855322, LOC103855327, LOC103855380, LOC103855399, LOC103855405, LOC103855410, LOC103855416, LOC103855445, LOC103855447, LOC103855455, LOC103855458, LOC103855498, LOC103855502, LOC103855518, LOC103855522, LOC103855570, LOC103855586, LOC103855651, LOC103855756, LOC103855789, LOC103855799, LOC103855817, LOC103855818,
LOC103855822, LOC103855867, LOC103855876, LOC103855880, LOC103855882, LOC103855936, LOC103855939, LOC103855940, LOC103855964, LOC103855974, LOC103856063, LOC103856099, LOC103856121, LOC103856249, LOC103856268, LOC103856301, LOC103856304, LOC103856312, LOC103856328, LOC103856361, LOC103856378, LOC103856405, LOC103856434, LOC103856493, LOC103856511,
LOC103856512, LOC103856513, LOC103856545, LOC103856557, LOC103856689, LOC103856694, LOC103856706, LOC103856715, LOC103856717, LOC103856720, LOC103856721, LOC103856750, LOC103856761, LOC103856784, LOC103856835, LOC103856869, LOC103856885, LOC103856889, LOC103856966, LOC103857062, LOC103857063, LOC103857069, LOC103857070, LOC103857128, LOC103857197,
LOC103857211, LOC103857361, LOC103857372, LOC103857373, LOC103857379, LOC103857402, LOC103857406, LOC103857472, LOC103857554, LOC103857555, LOC103857579, LOC103857597, LOC103857611, LOC103857662, LOC103857686, LOC103857719, LOC103857745, LOC103857824, LOC103857869, LOC103857896, LOC103857969, LOC103857998, LOC103858048, LOC103858066, LOC103858068,
LOC103858112, LOC103858114, LOC103858120, LOC103858123, LOC103858145, LOC103858203, LOC103858240, LOC103858432, LOC103858446, LOC103858474, LOC103858479, LOC103858512, LOC103858515, LOC103858522, LOC103858523, LOC103858540, LOC103858583, LOC103858593, LOC103858678, LOC103858682, LOC103858779, LOC103858791, LOC103858799, LOC103858803, LOC103858848,
LOC103858863, LOC103858867, LOC103858900, LOC103858915, LOC103858984, LOC103859044, LOC103859047, LOC103859055, LOC103859060, LOC103859062, LOC103859086, LOC103859102, LOC103859109, LOC103859124, LOC103859125, LOC103859128, LOC103859132, LOC103859161, LOC103859174, LOC103859238, LOC103859287, LOC103859288, LOC103859293, LOC103859294, LOC103859307,
LOC103859308, LOC103859319, LOC103859327, LOC103859338, LOC103859388, LOC103859413, LOC103859414, LOC103859418, LOC103859438, LOC103859439, LOC103859554, LOC103859688, LOC103859748, LOC103859752, LOC103859770, LOC103859808, LOC103859832, LOC103859834, LOC103859895, LOC103859954, LOC103860007, LOC103860037, LOC103860041, LOC103860073, LOC103860155,
LOC103860157, LOC103860158, LOC103860192, LOC103860311, LOC103860312, LOC103860319, LOC103860359, LOC103860443, LOC103860488, LOC103860523, LOC103860557, LOC103860562, LOC103860644, LOC103860738, LOC103860749, LOC103860804, LOC103860812, LOC103860826, LOC103860878, LOC103860892, LOC103860908, LOC103860926, LOC103860940, LOC103860950, LOC103861001,
LOC103861003, LOC103861038, LOC103861040, LOC103861113, LOC103861118, LOC103861182, LOC103861247, LOC103861294, LOC103861314, LOC103861327, LOC103861350, LOC103861398, LOC103861441, LOC103861568, LOC103861569, LOC103861600, LOC103861618, LOC103861619, LOC103861624, LOC103861671, LOC103861678, LOC103861705, LOC103861812, LOC103861858, LOC103861911,
LOC103861949, LOC103862009, LOC103862024, LOC103862100, LOC103862101, LOC103862112, LOC103862129, LOC103862233, LOC103862248, LOC103862267, LOC103862295, LOC103862302, LOC103862351, LOC103862368, LOC103862372, LOC103862375, LOC103862385, LOC103862411, LOC103862420, LOC103862481, LOC103862482, LOC103862486, LOC103862568, LOC103862679, LOC103862682,
LOC103862717, LOC103862719, LOC103862746, LOC103862768, LOC103862769, LOC103862844, LOC103862853, LOC103862891, LOC103862917, LOC103862927, LOC103862970, LOC103863082, LOC103863124, LOC103863221, LOC103863245, LOC103863261, LOC103863277, LOC103863315, LOC103863374, LOC103863384, LOC103863405, LOC103863424, LOC103863425, LOC103863426, LOC103863427,
LOC103863428, LOC103863495, LOC103863507, LOC103863738, LOC103863744, LOC103863793, LOC103863807, LOC103863944, LOC103863966, LOC103864015, LOC103864032, LOC103864093, LOC103864160, LOC103864199, LOC103864220, LOC103864256, LOC103864260, LOC103864288, LOC103864291, LOC103864292, LOC103864295, LOC103864310, LOC103864351, LOC103864356, LOC103864431,
LOC103864465, LOC103864492, LOC103864535, LOC103864541, LOC103864672, LOC103864688, LOC103864699, LOC103864740, LOC103864743, LOC103864788, LOC103864835, LOC103864853, LOC103864873, LOC103864898, LOC103864974, LOC103865027, LOC103865044, LOC103865094, LOC103865181, LOC103865283, LOC103865311, LOC103865327, LOC103865352, LOC103865395, LOC103865411,
LOC103865428, LOC103865438, LOC103865457, LOC103865481, LOC103865531, LOC103865559, LOC103865593, LOC103865604, LOC103865623, LOC103865643, LOC103865658, LOC103865678, LOC103865722, LOC103865723, LOC103865747, LOC103865774, LOC103865786, LOC103865828, LOC103865906, LOC103865917, LOC103865991, LOC103866018, LOC103866030, LOC103866115, LOC103866117,
LOC103866118, LOC103866237, LOC103866241, LOC103866272, LOC103866274, LOC103866282, LOC103866309, LOC103866353, LOC103866365, LOC103866366, LOC103866388, LOC103866402, LOC103866405, LOC103866446, LOC103866460, LOC103866464, LOC103866471, LOC103866480, LOC103866492, LOC103866494, LOC103866495, LOC103866508, LOC103866559, LOC103866580, LOC103866593,
LOC103866620, LOC103866632, LOC103866672, LOC103866680, LOC103866697, LOC103866759, LOC103866766, LOC103866772, LOC103866774, LOC103866785, LOC103866793, LOC103866795, LOC103866821, LOC103866853, LOC103866854, LOC103866872, LOC103866875, LOC103866896, LOC103866935, LOC103866981, LOC103867058, LOC103867103, LOC103867114, LOC103867174, LOC103867272,
LOC103867324, LOC103867345, LOC103867359, LOC103867378, LOC103867407, LOC103867502, LOC103867518, LOC103867519, LOC103867521, LOC103867588, LOC103867618, LOC103867628, LOC103867665, LOC103867700, LOC103867702, LOC103867708, LOC103867715, LOC103867727, LOC103867765, LOC103867839, LOC103867867, LOC103867877, LOC103867960, LOC103867968, LOC103868064,
LOC103868098, LOC103868110, LOC103868190, LOC103868237, LOC103868279, LOC103868359, LOC103868377, LOC103868382, LOC103868409, LOC103868431, LOC103868498, LOC103868499, LOC103868500, LOC103868558, LOC103868607, LOC103868608, LOC103868618, LOC103868649, LOC103868684, LOC103868931, LOC103868950, LOC103868951, LOC103868982, LOC103869034, LOC103869042,
LOC103869084, LOC103869116, LOC103869265, LOC103869362, LOC103869375, LOC103869377, LOC103869485, LOC103869509, LOC103869530, LOC103869531, LOC103869541, LOC103869566, LOC103869567, LOC103869578, LOC103869595, LOC103869601, LOC103869626, LOC103869657, LOC103869694, LOC103869718, LOC103869852, LOC103869869, LOC103869935, LOC103869940, LOC103869941,
LOC103869950, LOC103870004, LOC103870011, LOC103870023, LOC103870046, LOC103870104, LOC103870140, LOC103870223, LOC103870253, LOC103870261, LOC103870262, LOC103870274, LOC103870293, LOC103870297, LOC103870302, LOC103870305, LOC103870307, LOC103870376, LOC103870388, LOC103870389, LOC103870447, LOC103870448, LOC103870456, LOC103870468, LOC103870491,
LOC103870492, LOC103870511, LOC103870529, LOC103870533, LOC103870544, LOC103870581, LOC103870586, LOC103870608, LOC103870609, LOC103870624, LOC103870636, LOC103870666, LOC103870706, LOC103870708, LOC103870778, LOC103870829, LOC103870870, LOC103870873, LOC103870888, LOC103870915, LOC103870917, LOC103870927, LOC103870929, LOC103870942, LOC103870973,
LOC103870976, LOC103870995, LOC103871013, LOC103871018, LOC103871034, LOC103871069, LOC103871093, LOC103871135, LOC103871138, LOC103871151, LOC103871190, LOC103871217, LOC103871228, LOC103871284, LOC103871367, LOC103871371, LOC103871373, LOC103871384, LOC103871408, LOC103871434, LOC103871507, LOC103871514, LOC103871591, LOC103871618, LOC103871620,
LOC103871628, LOC103871726, LOC103871738, LOC103871743, LOC103871750, LOC103871797, LOC103871838, LOC103871852, LOC103871868, LOC103871882, LOC103871898, LOC103871963, LOC103871964, LOC103872024, LOC103872035, LOC103872038, LOC103872046, LOC103872088, LOC103872142, LOC103872208, LOC103872226, LOC103872315, LOC103872332, LOC103872336, LOC103872367,
LOC103872378, LOC103872434, LOC103872447, LOC103872455, LOC103872467, LOC103872473, LOC103872538, LOC103872539, LOC103872548, LOC103872567, LOC103872571, LOC103872590, LOC103872591, LOC103872635, LOC103872656, LOC103872679, LOC103872709, LOC103872735, LOC103872745, LOC103872759, LOC103872785, LOC103872846, LOC103872855, LOC103872904, LOC103872950,
LOC103873001, LOC103873002, LOC103873049, LOC103873054, LOC103873141, LOC103873170, LOC103873188, LOC103873196, LOC103873205, LOC103873215, LOC103873224, LOC103873246, LOC103873281, LOC103873294, LOC103873295, LOC103873310, LOC103873323, LOC103873407, LOC103873486, LOC103873515, LOC103873533, LOC103873536, LOC103873560, LOC103873568, LOC103873576,
LOC103873726, LOC103873727, LOC103873754, LOC103873755, LOC103873768, LOC103873827, LOC103873839, LOC103873859, LOC103873861, LOC103873878, LOC103873881, LOC103873937, LOC103873938, LOC103873957, LOC103873976, LOC103873979, LOC103873992, LOC103873993, LOC103873994, LOC103874033, LOC103874039, LOC103874059, LOC103874085, LOC103874086, LOC103874144,
LOC103874147, LOC103874166, LOC103874210, LOC103874225, LOC103874316, LOC103874327, LOC103874338, LOC103874343, LOC103874351, LOC103874363, LOC103874364, LOC103874382, LOC103874417, LOC103874455, LOC103874470, LOC103874533, LOC103874539, LOC103874540, LOC103874564, LOC103874586, LOC103874756, LOC103874757, LOC103874907, LOC103874914, LOC103874992,
LOC103875031, LOC103875084, LOC103875097, LOC103875164, LOC103875172, LOC103875220, LOC103875226, LOC103875287, LOC103875289, LOC103875290, LOC103875372, LOC103875394, LOC103875395, LOC103875460, TRNAA-UGC, TRNAC-GCA, TRNAE-CUC, TRNAF-GAA, TRNAG-CCC, TRNAG-UCC, TRNAH-GUG, TRNAI-AAU, TRNAI-UAU, TRNAK-UUU, TRNAL-AAG,
TRNAN-GUU, TRNAP-UGG, TRNAQ-CUG, TRNAR-ACG, TRNAR-CCU, TRNAS-AGA, TRNAS-GCU, TRNAS-UGA, TRNASTOP-CUA, TRNAT-CGU, TRNAT-UGU, TRNAV-AAC

Regulon: LOC103873902 targets
Product: ethylene-responsive transcription factor ABR1
